One subsystem of EMBL GEMs Actinomadura latina NBRC 106108, a genome-scale metabolic model of Actinomadura latina NBRC 106108: 19 reactions and 22 genes.
The model file names no subsystems; reactions are grouped by the subsystem or pathway that their identifiers have in BiGG, VMH, KEGG or MetaCyc, so a group may be only a fragment of its pathway.

reaction | equation | compartment | EC | gene rule | PMID
3-hydroxyisobutyryl-CoA hydrolase | H2O + (S)-3-Hydroxyisobutyryl-CoA -> Coenzyme A + H+ + 3-Hydroxy-2-methylpropanoate | cytosol | 3.1.2.4 | - | -
3-hydroxyisobutyrate dehydrogenase | Nicotinamide adenine dinucleotide + 3-Hydroxy-2-methylpropanoate -> H+ + Nicotinamide adenine dinucleotide - reduced + (S)-Methylmalonate semialdehyde | cytosol | 1.1.1.35 | WP_067632196.1 | -
Acetolactate synthase | H+ + 2 Pyruvate -> (S)-2-Acetolactate + CO2 | cytosol | 2.2.1.6 | (WP_067632296.1 and WP_067632909.1) or (WP_067632296.1 and WP_067639563.1) or (WP_067632296.1 and WP_083946307.1) | -
Acyl CoA dehydrogenase  isobutyryl CoA | O2 + 2 Isobutyryl-CoA -> 2 H2O + 2 2-Methylprop-2-enoyl-CoA | cytosol | 1.3.99.2 | WP_067629741.1 or WP_067636941.1 or WP_067640750.1 | -
Dihydroxy-acid dehydratase (2,3-dihydroxy-3-methylbutanoate) | (R)-2,3-Dihydroxy-3-methylbutanoate -> 3-Methyl-2-oxobutanoate + H2O | cytosol | 4.2.1.9 | WP_067634809.1 | -
2-isopropylmalate synthase | 3-Methyl-2-oxobutanoate + Acetyl-CoA + H2O -> 3-Carboxy-3-hydroxy-4-methylpentanoate + Coenzyme A + H+ | cytosol | 2.3.3.13 | WP_067631794.1 or WP_067632275.1 | -
2-isopropylmalate hydratase | 2-Isopropylmaleate + H2O <-> 3-Carboxy-3-hydroxy-4-methylpentanoate | cytosol | 4.2.1.33 | WP_067632209.1 and WP_067632211.1 | -
Valine dehydrogenase | H2O + Nicotinamide adenine dinucleotide + L-Valine <-> 3-Methyl-2-oxobutanoate + H+ + Nicotinamide adenine dinucleotide - reduced + Ammonium | cytosol | 1.4.1.23, 1.4.1.9 | WP_067636895.1 | -
Valine transaminase | 2-Oxoglutarate + L-Valine <-> 3-Methyl-2-oxobutanoate + L-Glutamate | cytosol | 2.6.1.6 | WP_067632277.1 or WP_067640413.1 | -
Isoleucine transaminase | 2-Oxoglutarate + L-Isoleucine <-> (S)-3-Methyl-2-oxopentanoate + L-Glutamate | cytosol | 2.6.1.42 | WP_067632277.1 or WP_067640413.1 | -
Leucine transaminase | 2-Oxoglutarate + L-Leucine <-> 4-Methyl-2-oxopentanoate + L-Glutamate | cytosol | 2.6.1.67 | WP_067632277.1 or WP_067640413.1 | -
L leucine dehydrogenase | H2O + L-Leucine + Nicotinamide adenine dinucleotide <-> 4-Methyl-2-oxopentanoate + H+ + Nicotinamide adenine dinucleotide - reduced + Ammonium | cytosol | 1.4.1.9 | WP_067636895.1 | -
3-isopropylmalate dehydrogenase | 3-Carboxy-2-hydroxy-4-methylpentanoate + Nicotinamide adenine dinucleotide -> 3-Carboxy-4-methyl-2-oxopentanoate + H+ + Nicotinamide adenine dinucleotide - reduced | cytosol | 1.1.1.85 | WP_067632279.1 | -
2-Oxo-4-methyl-3-carboxypentanoate decarboxylation | 3-Carboxy-4-methyl-2-oxopentanoate + H+ -> 4-Methyl-2-oxopentanoate + CO2 | cytosol | 1.1.1.85 | none (spontaneous) | -
3-isopropylmalate dehydratase | 3-Carboxy-2-hydroxy-4-methylpentanoate <-> 2-Isopropylmaleate + H2O | cytosol | 4.2.1.33 | WP_067632209.1 and WP_067632211.1 | -
L-threonine deaminase | L-Threonine -> 2-Oxobutanoate + Ammonium | cytosol | 4.3.1.19 | WP_067629205.1 or WP_067632709.1 or WP_067640137.1 or WP_083946700.1 | -
2-aceto-2-hydroxybutanoate synthase | 2-Oxobutanoate + H+ + Pyruvate -> (S)-2-Aceto-2-hydroxybutanoate + CO2 | cytosol | 2.2.1.6 | - | -
Ketol-acid reductoisomerase (2-Acetolactate) | (S)-2-Aceto-2-hydroxybutanoate + H+ + Nicotinamide adenine dinucleotide phosphate - reduced <-> (R)-2,3-Dihydroxy-3-methylpentanoate + Nicotinamide adenine dinucleotide phosphate | cytosol | 1.1.1.86 | WP_083946306.1 | -
Dihydroxy-acid dehydratase (2,3-dihydroxy-3-methylpentanoate) | (R)-2,3-Dihydroxy-3-methylpentanoate -> (S)-3-Methyl-2-oxopentanoate + H2O | cytosol | 4.2.1.9 | WP_067634809.1 | -

Subsystem: Valine, leucine, and isoleucine metabolism